One subsystem of Gut microbiome atlas model msp_2209, a genome-scale metabolic model of unclassified Succinatimonas (metagenomic species pangenome msp_2209): 5 reactions.
The model file names no subsystems; reactions are grouped by the subsystem or pathway that their identifiers have in BiGG, VMH, KEGG or MetaCyc, so a group may be only a fragment of its pathway.

1. ATP:riboflavin 5'-phosphotransferase, EC 2.7.1.26
   ATP + Riboflavin → ADP + FMN  (cytosol)

2. ATP:FMN adenylyltransferase, EC 2.7.7.2
   ATP + FMN → PPi + FAD  (cytosol)

3. 2,5-Diamino-6-hydroxy-4-(5-phosphoribosylamino)-pyrimidine, EC 3.5.4.26
   H2O + H+ + 2,5-Diamino-6-(5'-phosphoribosylamino)-4-pyrimidineone → NH3 + 5-Amino-6--5-phosphoribosylaminouracil  (cytosol)

4. 5-amino-6-(5-phosphoribitylamino)uracil:NADP+ 1'-oxidoreductase, EC 1.1.1.193
   NADPH + H+ + 5-Amino-6--5-phosphoribosylaminouracil → NADP + 5-Amino-6--5-phosphoribitylaminouracil  (cytosol)

5. 6,7-Dimethyl-8-(1-D-ribityl)lumazine:6,7-dimethyl-8-(1-D-ribityl), EC 2.5.1.9
   4--1-D-Ribitylamino-5-aminouracil + 3-4-dihydroxy-2-butanone4-phosphate ⇌ 2 H2O + Phosphate + H+ + 6-7-Dimethyl-8--1-D-ribityllumazine  (cytosol)

Subsystem: Riboflavin metabolism